Phosphatidylethanolamine biosynthesis in Hazenella coriacea

Class: Phospholipid metabolism. Proteins placed by automatic annotation (unreviewed entries).

Sub-pathway: phosphatidylethanolamine from CDP-diacylglycerol
Step 2 of 2: phosphatidylserine decarboxylase (EC 4.1.1.65). Genes: psd (EDD58_103359, A0A4R3L9N0)
  a 1,2-diacyl-sn-glycero-3-phospho-L-serine + H(+) = a 1,2-diacyl-sn-glycero-3-phosphoethanolamine + CO2 [RHEA:20828]
